Pathway: Homologous recombination - Candidatus Hoaglandella endobia
KEGG pathway hed03440
Organism: Candidatus Hoaglandella endobia (Prokaryotes > Bacteria > Enterobacteria > Hoaglandella)
Projected from a reference pathway through KEGG orthologs, so not all of it need apply to this organism.
Class: Genetic Information Processing > Replication and repair

[Genes]
- recJ (TPER_HE00423): Single-stranded-DNA-specific exonuclease RecJ [K07462; EC 3.1.-.-]
- ssb (TPER_HE00403): Single-stranded DNA-binding protein [K03111]
- recA (TPER_HE00111): Protein RecA [K03553]
- polA (TPER_HE00519): DNA polymerase I [K02335; EC 2.7.7.7]
- ruvA (TPER_HE00053): Holliday junction ATP-dependent DNA helicase RuvA [K03550]
- ruvB (TPER_HE00054): Holliday junction ATP-dependent DNA helicase RuvB [K03551; EC 5.6.2.4]
- ruvC (TPER_HE00052): Crossover junction endodeoxyribonuclease RuvC [K01159; EC 3.1.21.10]
- recG (TPER_HE00524): ATP-dependent DNA helicase RecG [K03655; EC 5.6.2.4]
- dnaE (TPER_HE00337): DNA polymerase III subunit alpha [K02337; EC 2.7.7.7]
- dnaN (TPER_HE00181): DNA polymerase III subunit beta [K02338; EC 2.7.7.7]
- dnaX (TPER_HE00438): DNA polymerase III subunit tau [K02343; EC 2.7.7.7]
- holA (TPER_HE00397): DNA polymerase III subunit delta [K02340; EC 2.7.7.7]
- holB (TPER_HE00284): DNA polymerase III subunit delta' [K02341; EC 2.7.7.7]
- dnaQ (TPER_HE00021): DNA polymerase III subunit epsilon [K02342; EC 2.7.7.7]
- holC (TPER_HE00308): DNA polymerase III subunit chi [K02339; EC 2.7.7.7]
- holD (TPER_HE00449): DNA polymerase III subunit psi [K02344; EC 2.7.7.7]
- priA (TPER_HE00512): Primosomal protein N' [K04066; EC 5.6.2.4]
- priB (TPER_HE00483): Primosomal replication protein n [K02686]
